One subsystem of 2605433.3 (emmamglass/ProbioticsAndWomensHealth), a genome-scale metabolic model of Sphingobacterium phlebotomi: 25 reactions and 33 genes.
The model file names no subsystems; reactions are grouped by the subsystem or pathway that their identifiers have in BiGG, VMH, KEGG or MetaCyc, so a group may be only a fragment of its pathway.
Gene identifiers with a prefix, such as sphn:BV902_10615, appear to be sequence matches in KEGG and can belong to other species.

1. (S)-4-Amino-5-oxopentanoate 4,5-aminomutase, EC 5.4.3.8
   L-Glutamate1-semialdehyde <=> 5-Aminolevulinate  (cytosol)
   Genes: sphn:BV902_10615 or nah:F5544_17110 or dfe:Dfer_1890 or sphz:E3D81_02395

2. 5-Aminolevulinate hydro-lyase(adding 5-aminolevulinate and, EC 4.2.1.24
   2 5-Aminolevulinate => Porphobilinogen + 2 H2O + H+  (cytosol)
   Genes: spsc:E2P86_15790

3. (4-[2-carboxyethyl]-3-[carboxymethyl]pyrrol-2-yl)methyltransferase (hydrolysing), EC 2.5.1.61, 4.3.1.8
   H2O + 4 Porphobilinogen => 4 NH3 + Hydroxymethylbilane  (cytosol)
   Genes: spsc:E2P86_15785

4. Hydroxymethylbilane hydro-lyase(cyclizing), EC 4.2.1.75
   Hydroxymethylbilane <=> H2O + UroporphyrinogenIII  (cytosol)
   Genes: spsc:E2P86_01375

5. Uroporphyrinogen Methyltransferase, EC 2.1.1.107
   UroporphyrinogenIII + 2 S-Adenosyl-L-methionine <=> Precorrin 2 + 2 S-Adenosyl-homocysteine + H+  (cytosol)
   Genes: spsc:E2P86_10155 or smiz:4412673_03561

6. S-Adenosyl-L-methionine:precorrin-3B C17-methyltransferase, EC 2.1.1.131
   Precorrin 3B + S-Adenosyl-L-methionine <=> Precorrin 4 + S-Adenosyl-homocysteine + 2 H+  (cytosol)
   Genes: fgo:C4N16_00305

7. precorrin-3B C17-methyltransferase, EC 2.1.1.131
   Cobalt-precorrin 3 + S-Adenosyl-L-methionine <=> Cobalt-precorrin 4 + S-Adenosyl-homocysteine + H+  (cytosol)
   Genes: fgo:C4N16_00305

8. S-Adenosyl-L-Methionine:Cobalt-Precorrin-5B (C1)-Methyltransferase, EC 2.1.1.195
   Cobalt-precorrin 5B + S-Adenosyl-L-methionine <=> Cobalt-precorrin 6 + S-Adenosyl-homocysteine + H+  (cytosol)
   Genes: pth:PTH_0951 or fpr:FP2_02770 or fpa:FPR_29210

9. S-Adenosyl-L-methionine:uroporphyrin-III C-methyltransferase, EC 1.3.1.76
   NAD + Precorrin 2 <=> NADH + 2 H+ + Sirohydrochlorin  (cytosol)
   Genes: spsc:E2P86_10160

10. Anaerobic Cobalt Chelatase, EC 4.99.1.3
   Co2+ + Sirohydrochlorin <=> Cobalt-precorrin 2 + 2 H+  (cytosol)
   Genes: lgo:JCM16774_2166 or kal:KALB_1452

11. Sirohydrochlorin Ferrochelatase, EC 4.99.1.4
   Sirohydrochlorin + Fe2+ <=> Siroheme + 2 H+  (cytosol)
   Genes: spsc:E2P86_10160

12. Uroporphyrinogen Iii Decarboxylase, EC 4.1.1.37
   4 H+ + UroporphyrinogenIII => 4 CO2 + CoproporphyrinogenIII  (cytosol)
   Genes: spsc:E2P86_04080

13. Coproporphyrinogen Iii Oxidase, EC 1.3.3.3
   CoproporphyrinogenIII + O2 + 2 H+ => 2 H2O + 2 CO2 + ProtoporphyrinogenIX  (cytosol)
   Genes: spsc:E2P86_09245

14. protoporphyrinogen IX:menaquinone oxidoreductase, EC 1.3.5.3
   ProtoporphyrinogenIX + 3 mql7 <=> Protoporphyrin + 3 Menaquinol  (cytosol)
   Genes: sdj:NCTC13534_01831

15. Magnesium-protoporphyrin IX chelatase, EC 6.6.1.1
   Mg + H2O + ATP + Protoporphyrin <=> Mg-protoporphyrin IX + ADP + Phosphate + 3 H+  (cytosol)
   Genes: paut:Pdca_14000 or spdr:G6053_19280 or mka:MK0192

16. FCLT, EC 4.99.1.1
   Fe2+ + Protoporphyrin <=> Heme + 2 H+  (cytosol)
   Genes: spsc:E2P86_01350

17. Heme O Biosynthesis, EC 2.5.1.-
   Heme + Farnesyldiphosphate + H2O <=> hemeO + PPi + H+  (cytosol)
   Genes: spsc:E2P86_15385

18. Coproporphyrinogen-Iii:S-Adenosyl-L-Methionine Oxidoreductase(Decarboxylating), EC 1.3.98.3, 1.3.99.22
   2 S-Adenosyl-L-methionine + CoproporphyrinogenIII <=> 2 5'-Deoxyadenosine + 2 CO2 + 2 L-Methionine + ProtoporphyrinogenIX  (cytosol)
   Genes: smiz:4412673_03698 or csr:Cspa_c34350 or spsc:E2P86_14085

19. Ferroxidase, Iron Ii:Oxygen Oxidoreductase, EC 1.16.3.1
   O2 + 4 H+ + 4 Fe2+ <=> 4 fe3 + 2 H2O  (cytosol)
   Genes: dvn:HQ394_11640 or sacg:FDZ84_12490

20. RXN-10642, EC 4.1.1.37
   UroporphyrinogenI + 4 H+ => CoproporphyrinogenI + 4 CO2  (cytosol)
   Genes: spsc:E2P86_04080

21. CobT, EC 2.4.2.21
   Dimethylbenzimidazole + Nicotinate ribonucleotide <=> H+ + Niacin + alpha-Ribazole 5'-phosphate  (cytosol)
   Genes: bpl:BURPS1106A_1037 or haxi:HAALTHF_42550n

22. alpha-ribazole 5-phosphate phosphatase, EC 3.1.3.73
   alpha-Ribazole 5'-phosphate + H2O => alpha-Ribazole + Phosphate  (cytosol)
   Genes: aar:Acear_0848

23. ATP:cobinamide Cobeta-adenosyltransferase, EC 2.5.1.17
   Cobinamide + ATP <=> Adenosyl cobinamide + Triphosphate  (cytosol)
   Genes: tto:Thethe_02117

24. ATP:cob(I)yrinic acid-a,c-diamide Cobeta-adenosyltransferase, EC 2.5.1.17
   Cob(I)yrinate diamide + ATP <=> Adenosyl cobyrinate diamide + Triphosphate  (cytosol)
   Genes: tto:Thethe_02117

25. Atp:Cob(I)Alamin Co-Beta-Adenosyltransferase, EC 2.5.1.17
   Cbl + ATP <=> Calomide + Triphosphate  (cytosol)
   Genes: tto:Thethe_02117

Genes: spsc:E2P86_15790, spsc:E2P86_15385, sdj:NCTC13534_01831, sphn:BV902_10615, nah:F5544_17110, dfe:Dfer_1890, sphz:E3D81_02395, paut:Pdca_14000, spdr:G6053_19280, mka:MK0192, spsc:E2P86_01350, lgo:JCM16774_2166, kal:KALB_1452, spsc:E2P86_09245, fgo:C4N16_00305, aar:Acear_0848, spsc:E2P86_10155, smiz:4412673_03561, dvn:HQ394_11640, sacg:FDZ84_12490, pth:PTH_0951, fpr:FP2_02770, fpa:FPR_29210, spsc:E2P86_04080, spsc:E2P86_01375, smiz:4412673_03698, csr:Cspa_c34350, spsc:E2P86_14085, spsc:E2P86_10160, bpl:BURPS1106A_1037, haxi:HAALTHF_42550n, spsc:E2P86_15785, tto:Thethe_02117

Subsystem: Porphyrin and chlorophyll metabolism